Lipopolysaccharide Biosynthesis / Recycling in Methylophilus methylotrophus DSM 46235 ATCC 53528
Subsystem of EMBL GEMs Methylophilus methylotrophus DSM 46235 ATCC 53528, a genome-scale metabolic model of Methylophilus methylotrophus DSM 46235 ATCC 53528. It holds 38 reactions and 24 genes.
The model file names no subsystems; reactions are grouped by the subsystem or pathway that their identifiers have in BiGG, VMH, KEGG or MetaCyc, so a group may be only a fragment of its pathway.

reaction | equation | compartment | EC | gene rule | PMID
KDOPS: 3-deoxy -D-manno-octulosonic -acid 8-phosphate synthase | D-Arabinose 5-phosphate + H2O + Phosphoenolpyruvate -> 3-Deoxy-D-manno-octulosonate 8-phosphate + Phosphate | cytosol | 2.5.1.55 | WP_018985493.1 | -
KDOPP: 3-deoxy-manno-octulosonate-8-phosphatase | H2O + 3-Deoxy-D-manno-octulosonate 8-phosphate -> 3-Deoxy-D-manno-2-octulosonate + Phosphate | cytosol | 3.1.3.45 | - | -
KDOCT2: 3-deoxy-manno-octulosonate cytidylyltransferase | CTP + 3-Deoxy-D-manno-2-octulosonate -> CMP-3-deoxy-D-manno-octulosonate + Diphosphate | cytosol | 2.7.7.38 | WP_081620796.1 | -
MOAT: 3-deoxy-D-manno-octulosonic acid transferase | CMP-3-deoxy-D-manno-octulosonate + 2,3,2'3'-Tetrakis(beta-hydroxymyristoyl)-D-glucosaminyl-1,6-beta-D-glucosamine 1,4'-bisphosphate -> CMP + H+ + KDO-lipid IV(A) | cytosol | 2.4.99.12 | WP_026295484.1 | -
MOAT2: 3-deoxy-D-manno-octulosonic acid transferase | CMP-3-deoxy-D-manno-octulosonate + KDO-lipid IV(A) -> CMP + H+ + KDO(2)-lipid IV(A) | cytosol | 2.4.99.13 | WP_026295484.1 | -
EDTXS1: Endotoxin Synthesis (lauroyl transferase) | Dodecanoyl-ACP (n-C12:0ACP) + KDO(2)-lipid IV(A) -> Acyl carrier protein + KDO(2)-lipid IV(A) with laurate | cytosol | 2.3.1.241 | WP_018986471.1 | -
UAGAAT: UDP-N-acetylglucosamine acyltransferase | (R)-3-Hydroxytetradecanoyl-[acyl-carrier protein] + UDP-N-acetyl-D-glucosamine <-> Acyl carrier protein + UDP-3-O-(3-hydroxytetradecanoyl)-N-acetylglucosamine | cytosol | 2.3.1.129 | WP_018985638.1 or (WP_018985321.1 and WP_018985638.1) | -
UHGADA: UDP-3-O-acetylglucosamine deacetylase | H2O + UDP-3-O-(3-hydroxytetradecanoyl)-N-acetylglucosamine -> Acetate + UDP-3-O-(3-hydroxytetradecanoyl)-D-glucosamine | cytosol | 3.5.1.108 | WP_018987362.1 | -
U23GAAT: UDP-3-O-(3-hydroxymyristoyl)glucosamine acyltransferase | (R)-3-Hydroxytetradecanoyl-[acyl-carrier protein] + UDP-3-O-(3-hydroxytetradecanoyl)-D-glucosamine -> Acyl carrier protein + H+ + UDP-2,3-bis(3-hydroxytetradecanoyl)glucosamine | cytosol | 2.3.1.191 | WP_018985640.1 | -
LPADSS: Lipid A disaccaride synthase | 2,3-Bis(3-hydroxytetradecanoyl)-beta-D-glucosaminyl 1-phosphate + UDP-2,3-bis(3-hydroxytetradecanoyl)glucosamine -> H+ + Lipid A Disaccharide + UDP | cytosol | 2.4.1.182 | WP_026295264.1 | -
TDSK: Tetraacyldisaccharide 4'kinase | ATP + Lipid A Disaccharide -> ADP + H+ + 2,3,2'3'-Tetrakis(beta-hydroxymyristoyl)-D-glucosaminyl-1,6-beta-D-glucosamine 1,4'-bisphosphate | cytosol | 2.7.1.130 | WP_018985885.1 | -
USHD: UDP-sugar hydrolase | H2O + UDP-2,3-bis(3-hydroxytetradecanoyl)glucosamine -> 2 H+ + 2,3-Bis(3-hydroxytetradecanoyl)-beta-D-glucosaminyl 1-phosphate + UMP | cytosol | 3.6.1.54 | WP_018987633.1 | -
EDTXS2: Endotoxin Synthesis (myristoyl transferase) | KDO(2)-lipid IV(A) with laurate + Myristoyl-ACP (n-C14:0ACP) -> Acyl carrier protein + KDO(2)-lipid (A) | cytosol | 2.3.1.243 | - | -
HEPT1: Heptosyltransferase I (LPS core synthesis) | ADP-L-glycero-D-manno-heptose + KDO(2)-lipid (A) -> ADP + H+ + Heptosyl-kdo2-lipidA | cytosol | 2.4 | WP_018986185.1 | -
HEPT2: Heptosyltransferase II (LPS core synthesis) | ADP-L-glycero-D-manno-heptose + Heptosyl-kdo2-lipidA -> ADP + H+ + Heptosyl-heptosyl-kdo2-lipidA | cytosol | 2 | WP_018986482.1 | -
GLCTR4: Glucosyltransferase (LPS core synthesis) (glucosyl-(1->4Hep1)-heptosyl-(1->3)-heptosyl-(1->5)-kdo2-lipidA) | Heptosyl-heptosyl-kdo2-lipidA + UDPglucose -> H+ + UDP + Glucosyl-heptosyl-heptosyl-kdo2-lipidA | cytosol | - | - | -
HEPT5: Heptosyltransferase (LPS core synthesis) (heptosyl-(1->3Hep2)-glucosyl-(1->4Hep1)-heptosyl-(1->3)-heptosyl-(1->5)-kdo2-lipidA) | ADP-L-glycero-D-manno-heptose + Glucosyl-heptosyl-heptosyl-kdo2-lipidA -> ADP + H+ + Heptosyl-glucosyl-heptosyl-heptosyl-kdo2-lipidA | cytosol | - | - | -
GM1LIPAabcpp: Geobacter metallireucens modelified lipid A transport via ABC system (periplasm) | ATP [cytosol] + H2O [cytosol] + Heptosyl-glucosyl-heptosyl-heptosyl-kdo2-lipidA [cytosol] -> ADP [cytosol] + H+ [cytosol] + Phosphate [cytosol] + Heptosyl-glucosyl-heptosyl-heptosyl-kdo2-lipidA [periplasm] | several | - | WP_081620833.1 | -
LA4NTGM1pp: 4-amino-4-deoxy-L-arabinotransferase (LPS lipid A modification, periplasmic face of membrane)) | Undecaprenyl phosphate-4-amino-4-deoxy-L-arabinose + Heptosyl-glucosyl-heptosyl-heptosyl-kdo2-lipidA -> Undecaprenyl phosphate + 4-Amino-4-deoxy-L-arabinose modified core oligosaccharide lipid A (G. metallireducens, variant 1) | periplasm | - | WP_018985552.1 | -
GM1LIPAabctex: G. metallireducens core lipid A transport via ABC system (periplasm to extracellular) | ATP [cytosol] + H2O [cytosol] + 4-Amino-4-deoxy-L-arabinose modified core oligosaccharide lipid A (G. metallireducens, variant 1) [periplasm] -> ADP [cytosol] + H+ [cytosol] + Phosphate [cytosol] + 4-Amino-4-deoxy-L-arabinose modified core oligosaccharide lipid A (G. metallireducens, variant 1) [extracellular space] | several | - | - | -
UDCPPtppi: Undecaprenyl phosphate transport (cytoplasm to periplasm) | Undecaprenyl phosphate [periplasm] -> Undecaprenyl phosphate [cytosol] | several | - | - | -
OGLT: Galactosyltransferase LPS O antigen biosynthesis | Undecaprenyl phosphate + UDPgalactose -> UMP + Undecaprenyl-diphosphate-galactose | cytosol | - | - | -
ORLT: Rhamnosyl transferase LPS O antigen biosynthesis | DTDP-L-rhamnose + Undecaprenyl-diphosphate-galactose -> DTDP + H+ + Undecaprenyl-diphosphate-galactose-rhamnose | cytosol | - | - | -
OMLT: Mannosyl transferase LPS O antigen biosynthesis | GDP-D-mannose + Undecaprenyl-diphosphate-galactose-rhamnose -> GDP + H+ + Undecaprenyl-diphosphate-galactose-rhamnose-mannose | cytosol | - | - | -
OALT: Abequosyl transferase LPS O antigen biosynthesis | Undecaprenyl-diphosphate-galactose-rhamnose-mannose + CDP-abequose -> CDP + H+ + Undecaprenyl diphosphate galactose-rhamnose-mannose-abequose | cytosol | - | - | -
LIPAabcpp: Lipid A transport via ABC system (periplasm) | ATP [cytosol] + H2O [cytosol] + KDO(2)-lipid (A) [cytosol] -> ADP [cytosol] + H+ [cytosol] + Phosphate [cytosol] + KDO(2)-lipid (A) [periplasm] | several | - | WP_018985886.1 or WP_081620833.1 | -
LIPAtex: Lipid A transport via vector (periplasm to extracellular) | KDO(2)-lipid (A) [periplasm] -> KDO(2)-lipid (A) [extracellular space] | several | - | - | -
PETNT161pp: Phosphoethanolamine transferase (c-C16:1) | KDO(2)-lipid (A) + Phosphatidylethanolamine (dihexadec-9enoyl, n-C16:1) -> 1,2-Diacyl-sn-glycerol (dihexadec-9-enoyl, n-C16:1) + Phosphoethanolamine KDO(2)-lipid (A) | periplasm | - | WP_018987578.1 or WP_026295453.1 | -
ENLIPAtex: Phosphoethanolamine lipid A transport via vector (periplasm to extracellular) | Phosphoethanolamine KDO(2)-lipid (A) [periplasm] -> Phosphoethanolamine KDO(2)-lipid (A) [extracellular space] | several | - | - | -
PETNT181pp: Phosphoethanolamine transferase (c-C16:1) | KDO(2)-lipid (A) + Phosphatidylethanolamine (dioctadec-11-enoyl, n-C18:1) -> 1,2-Diacyl-sn-glycerol (dioctadec-11-enoyl, n-C18:1) + Phosphoethanolamine KDO(2)-lipid (A) | periplasm | - | WP_018987578.1 or WP_026295453.1 | -
S7PI: Sedoheptulose 7-phosphate isomerase | Sedoheptulose 7-phosphate -> D-Glycero-D-manno-heptose 7-phosphate | cytosol | 5.3.1.28 | WP_018986484.1 | -
GMHEPK: D-glycero-D-manno-heptose 7-phosphate kinase | ATP + D-Glycero-D-manno-heptose 7-phosphate -> ADP + D-Glycero-D-manno-heptose 1,7-bisphosphate + H+ | cytosol | - | WP_018985010.1 or WP_018985093.1 or WP_018986483.1 | -
GMHEPPA: D-glycero-D-manno-heptose 1,7-bisphosphate phosphatase | D-Glycero-D-manno-heptose 1,7-bisphosphate + H2O -> D-Glycero-D-manno-heptose 1-phosphate + Phosphate | cytosol | - | - | -
GMHEPAT: D-glycero-D-manno-hepose 1-phosphate adenyltransferase | ATP + D-Glycero-D-manno-heptose 1-phosphate + H+ -> ADP-D-glycero-D-manno-heptose + Diphosphate | cytosol | 2.7.7.70 | WP_018985010.1 or WP_018985093.1 or WP_018986483.1 | -
AGMHE: ADP-D-glycero-D-manno-heptose epimerase | ADP-D-glycero-D-manno-heptose -> ADP-L-glycero-D-manno-heptose | cytosol | 5.1.3.20 | WP_018986485.1 | -
UDPGDC: UDP-glucuronate C-4'' decarboxylase | Nicotinamide adenine dinucleotide + UDP-D-glucuronate -> CO2 + Nicotinamide adenine dinucleotide - reduced + UDP-4-keto-pyranose | cytosol | 1.1.1.305 | - | -
UDPKAAT: UDP-4''-ketopentose:UDP-4-amino-4-deoxy-L-arabinose aminotransferase | L-Glutamate + UDP-4-keto-pyranose <-> 2-Oxoglutarate + Uridine 5''-diphospho-{beta}-4-deoxy-4-amino-L-arabinose | cytosol | 2.6.1.87 | WP_018985053.1 | -
ULA4Ntppi: Transport (cytoplasm to periplasm) | Undecaprenyl phosphate-4-amino-4-deoxy-L-arabinose [cytosol] -> Undecaprenyl phosphate-4-amino-4-deoxy-L-arabinose [periplasm] | several | - | - | -

Genes: WP_018986485.1, WP_018986471.1, WP_081620833.1, WP_018985010.1, WP_018985093.1, WP_018986483.1, WP_018986185.1, WP_018986482.1, WP_081620796.1, WP_018985493.1, WP_018985552.1, WP_018985886.1, WP_026295264.1, WP_026295484.1, WP_018987578.1, WP_026295453.1, WP_018986484.1, WP_018985885.1, WP_018985640.1, WP_018985638.1, WP_018985321.1, WP_018985053.1, WP_018987362.1, WP_018987633.1